# TCA / organic transformation > other organic acid transformations > cyt MDH;TCA / organic transformation

Organism: Chlamydomonas reinhardtii
Source: MapMan bin assignment (MapMan 3, JGI v5.5)

TCA / organic transformation > other organic acid transformations > cyt MDH;TCA / organic transformation > TCA (2):
CHLRE_10g423250v5, CHLRE_03g194850v5

Parent bin: TCA / organic transformation > other organic acid transformations
Child terms with annotated genes: TCA / organic transformation > other organic acid transformations > cyt MDH;TCA / organic transformation > TCA (2)
